Tricarboxylic acid cycle in Daejeonella lutea

Class: Carbohydrate metabolism. Proteins placed by automatic annotation (unreviewed entries).

Sub-pathway: (S)-malate from fumarate
Step 1 of 1: fumarate hydratase (EC 4.2.1.2). Genes: fumC (SAMN05661099_2399, A0A1T5DKZ2)
  (S)-malate = fumarate + H2O [RHEA:12460]

Sub-pathway: isocitrate from oxaloacetate
Step 1 of 2: citrate synthase (unknown stereospecificity) (EC 2.3.3.16); citrate (Si)-synthase (EC 2.3.3.1). Genes: SAMN05661099_0869 (A0A1T5AMS6)
  oxaloacetate + acetyl-CoA + H2O = citrate + CoA + H(+) [RHEA:16845]
Step 2 of 2: aconitate hydratase (EC 4.2.1.3). Genes: SAMN05661099_1754 (A0A1T5C1Z1)
  citrate = D-threo-isocitrate [RHEA:10336]

Sub-pathway: succinate from succinyl-CoA (ligase route)
Step 1 of 1: succinate--CoA ligase (ADP-forming) (EC 6.2.1.5); succinate--CoA ligase (GDP-forming) (EC 6.2.1.4). Genes: sucC (SAMN05661099_0652, A0A1T5AF50), sucD (SAMN05661099_1731, A0A1T5BZQ3)
  succinate + ATP + CoA = succinyl-CoA + ADP + phosphate [RHEA:17661]
  GTP + succinate + CoA = succinyl-CoA + GDP + phosphate [RHEA:22120]
